Pathway: RNA degradation - Paenibacillus marchantiae
KEGG pathway pmah03018
Organism: Paenibacillus marchantiae (Prokaryotes > Bacteria > Bacilli > Paenibacillus)
Derived from the reference map by orthology, which does not show that the pathway is active here.
Class: Genetic Information Processing > Folding, sorting and degradation

Genes
* eno (PTQ21_06115): phosphopyruvate hydratase [K01689; EC 4.2.1.11]
* pnp (PTQ21_16745): polyribonucleotide nucleotidyltransferase [K00962; EC 2.7.7.8]
* PTQ21_19930: DEAD/DEAH box helicase [K11927; EC 5.6.2.7]
* rnr (PTQ21_06125): ribonuclease R [K12573; EC 3.1.13.1]
* PTQ21_15450: DEAD/DEAH box helicase [K05592; EC 5.6.2.7]
* PTQ21_02895: DEAD/DEAH box helicase [K05592; EC 5.6.2.7]
* PTQ21_04570: DEAD/DEAH box helicase [K05592; EC 5.6.2.7]
* PTQ21_31045: DEAD/DEAH box helicase [K05592; EC 5.6.2.7]
* recQ (PTQ21_12875): DNA helicase RecQ [K03654; EC 5.6.2.4]
* rho (PTQ21_05795): transcription termination factor Rho [K03628]
* rny (PTQ21_16870): ribonuclease Y [K18682; EC 3.1.-.-]
* PTQ21_16785: ribonuclease J [K12574; EC 3.1.-.-]
* PTQ21_18820: ribonuclease J [K12574; EC 3.1.-.-]
* pfkA (PTQ21_15425): 6-phosphofructokinase [K00850; EC 2.7.1.11]
* dnaK (PTQ21_27765): molecular chaperone DnaK [K04043]
* groL (PTQ21_11760): chaperonin GroEL [K04077; EC 5.6.1.7]
* hfq (PTQ21_24490): RNA chaperone Hfq [K03666]
* ppk1 (PTQ21_31265): polyphosphate kinase 1 [K00937; EC 2.7.4.1]
